Valine, leucine and isoleucine biosynthesis - Gimesia alba
KEGG pathway gaz00290
Organism: Gimesia alba (Prokaryotes > Bacteria > Planctomycetota > Gimesia)
Genes are placed on KEGG's reference pathway by orthology. The organism may not use every step.
Only part of this genome's gene assignments is listed here.
Class: Metabolism > Amino acid metabolism

Valine/isoleucine biosynthesis, pyruvate => valine / 2-oxobutanoate => isoleucine (module M00019, complete in this genome):
(1) Pyruvate => (S)-2-Acetolactate. (S)-2-Acetolactate + CO2 <=> 2 Pyruvate (R00226, EC 2.2.1.6). Catalysed by acetolactate synthase I/II/III large subunit: ilvG (Pan241w_57120); acetolactate synthase I/III small subunit: ilvH (Pan241w_30650).
(2) (S)-2-Acetolactate <=> 3-Hydroxy-3-methyl-2-oxobutanoic acid (R05071, EC 1.1.1.86). Catalysed by ketol-acid reductoisomerase: ilvC (Pan241w_30660).
(3) 3-Hydroxy-3-methyl-2-oxobutanoic acid <=> (R)-2,3-Dihydroxy-3-methylbutanoate. (R)-2,3-Dihydroxy-3-methylbutanoate + NADP+ <=> 3-Hydroxy-3-methyl-2-oxobutanoic acid + NADPH + H+ (R04440, EC 1.1.1.86). Catalysed by ketol-acid reductoisomerase: ilvC.
* Alternative to steps 2-3: (S)-2-Acetolactate => (R)-2,3-Dihydroxy-3-methylbutanoate. (R)-2,3-Dihydroxy-3-methylbutanoate + NADP+ <=> (S)-2-Acetolactate + NADPH + H+ (R04439, EC 1.1.1.86). Catalysed by ketol-acid reductoisomerase: ilvC.
(4) (R)-2,3-Dihydroxy-3-methylbutanoate => 3-Methyl-2-oxobutanoic acid. (R)-2,3-Dihydroxy-3-methylbutanoate <=> 3-Methyl-2-oxobutanoic acid + H2O (R04441, EC 4.2.1.9). Catalysed by dihydroxy-acid dehydratase: ilvD_1 (Pan241w_34560), ilvD_2 (Pan241w_55250).
(5) 3-Methyl-2-oxobutanoic acid => L-Valine. L-Valine + 2-Oxoglutarate <=> 3-Methyl-2-oxobutanoic acid + L-Glutamate (R01214, EC 2.6.1.42). Catalysed by branched-chain amino acid aminotransferase: ilvE_1 (Pan241w_02670), ilvE_2 (Pan241w_30090), ilvE_3 (Pan241w_41100).
(6) New starting compound: 2-Oxobutanoate => (S)-2-Aceto-2-hydroxybutanoate. Pyruvate + 2-Oxobutanoate <=> (S)-2-Aceto-2-hydroxybutanoate + CO2 (R08648, EC 2.2.1.6). Catalysed by acetolactate synthase I/II/III large subunit: ilvG; acetolactate synthase I/III small subunit: ilvH.
(7) (S)-2-Aceto-2-hydroxybutanoate <=> (R)-3-Hydroxy-3-methyl-2-oxopentanoate (R05069, EC 1.1.1.86). Catalysed by ketol-acid reductoisomerase: ilvC.
(8) (R)-3-Hydroxy-3-methyl-2-oxopentanoate <=> (R)-2,3-Dihydroxy-3-methylpentanoate. (R)-2,3-Dihydroxy-3-methylpentanoate + NADP+ <=> (R)-3-Hydroxy-3-methyl-2-oxopentanoate + NADPH + H+ (R05068, EC 1.1.1.86). Catalysed by ketol-acid reductoisomerase: ilvC.
(9) (R)-2,3-Dihydroxy-3-methylpentanoate => (S)-3-Methyl-2-oxopentanoic acid. (R)-2,3-Dihydroxy-3-methylpentanoate <=> (S)-3-Methyl-2-oxopentanoic acid + H2O (R05070, EC 4.2.1.9). Catalysed by dihydroxy-acid dehydratase: ilvD_1, ilvD_2.
(10) (S)-3-Methyl-2-oxopentanoic acid => L-Isoleucine. L-Isoleucine + 2-Oxoglutarate <=> (S)-3-Methyl-2-oxopentanoic acid + L-Glutamate (R02199, EC 2.6.1.42). Catalysed by branched-chain amino acid aminotransferase: ilvE_1, ilvE_2, ilvE_3.

Leucine biosynthesis, 2-oxoisovalerate => 2-oxoisocaproate (module M00432, complete in this genome):
(1) 3-Methyl-2-oxobutanoic acid + Acetyl-CoA => alpha-Isopropylmalate. alpha-Isopropylmalate + CoA <=> Acetyl-CoA + 3-Methyl-2-oxobutanoic acid + H2O (R01213, EC 2.3.3.13). Catalysed by 2-isopropylmalate synthase: leuA_1 (Pan241w_21260), leuA_2 (Pan241w_36680), leuA_3 (Pan241w_40600).
(2) alpha-Isopropylmalate <=> (2R,3S)-3-Isopropylmalate. alpha-Isopropylmalate <=> 2-Isopropylmaleate + H2O (R03968, EC 4.2.1.33). Catalysed by 3-isopropylmalate/(R)-2-methylmalate dehydratase large subunit: leuC (Pan241w_31310); 3-isopropylmalate/(R)-2-methylmalate dehydratase small subunit: leuD (Pan241w_31320). Then: (2R,3S)-3-Isopropylmalate <=> 2-Isopropylmaleate + H2O (R04001, EC 4.2.1.33). Catalysed by 3-isopropylmalate/(R)-2-methylmalate dehydratase large subunit: leuC; 3-isopropylmalate/(R)-2-methylmalate dehydratase small subunit: leuD.
(3) (2R,3S)-3-Isopropylmalate => 4-Methyl-2-oxopentanoate. (2R,3S)-3-Isopropylmalate + NAD+ <=> (2S)-2-Isopropyl-3-oxosuccinate + NADH + H+ (R04426, EC 1.1.1.85). Catalysed by 3-isopropylmalate dehydrogenase: leuB (Pan241w_30440). Then: 4-Methyl-2-oxopentanoate + CO2 <=> (2S)-2-Isopropyl-3-oxosuccinate (R01652). Non-enzymatic.

Isoleucine biosynthesis, pyruvate => 2-oxobutanoate (module M00535, partly present):
(1) Pyruvate => (R)-2-Methylmalate. Reaction R07399.
(2) (R)-2-Methylmalate => 2-Methylmaleate. (R)-2-Methylmalate <=> 2-Methylmaleate + H2O (R03896, EC 4.2.1.35). Catalysed by 3-isopropylmalate/(R)-2-methylmalate dehydratase large subunit: leuC; 3-isopropylmalate/(R)-2-methylmalate dehydratase small subunit: leuD.
(3) 2-Methylmaleate => D-erythro-3-Methylmalate. 2-Methylmaleate + H2O <=> D-erythro-3-Methylmalate (R03898, EC 4.2.1.35). Catalysed by 3-isopropylmalate/(R)-2-methylmalate dehydratase large subunit: leuC; 3-isopropylmalate/(R)-2-methylmalate dehydratase small subunit: leuD.
(4) D-erythro-3-Methylmalate => 2-Oxobutanoate. 2-Oxobutanoate + CO2 + NADH + H+ <=> D-erythro-3-Methylmalate + NAD+ (R00994, EC 1.1.1.85). Catalysed by 3-isopropylmalate dehydrogenase: leuB.

Further reactions:
* L-Threonine => 2-Oxobutanoate. L-Threonine <=> 2-Oxobutanoate + Ammonia (R00996, EC 4.3.1.19). Catalysed by threonine dehydratase: tdcB (Pan241w_49470).
* L-Leucine <=> 4-Methyl-2-oxopentanoate. L-Leucine + 2-Oxoglutarate <=> 4-Methyl-2-oxopentanoate + L-Glutamate (R01090, EC 2.6.1.42). Catalysed by branched-chain amino acid aminotransferase: ilvE_1, ilvE_2, ilvE_3.

Modules complete in this genome:
* Valine/isoleucine biosynthesis, pyruvate => valine / 2-oxobutanoate => isoleucine (M00019)
* Isoleucine biosynthesis, threonine => 2-oxobutanoate => isoleucine (M00570)
* Leucine biosynthesis, 2-oxoisovalerate => 2-oxoisocaproate (M00432)
